CTP biosynthesis via de novo pathway in Acidithiobacillus caldus SM-1

Class: Pyrimidine metabolism. Proteins placed by automatic annotation (unreviewed entries).

Sub-pathway: UDP from UMP (UMPK route)
Step 1 of 1: UMP kinase (EC 2.7.4.22). Genes: pyrH (Atc_0843, F9ZM10)
  UMP + ATP = UDP + ADP [RHEA:24400]

Sub-pathway: CTP from UDP
Step 2 of 2: CTP synthase (glutamine hydrolyzing) (EC 6.3.4.2). Genes: pyrG (Atc_1829, F9ZPQ5)
  UTP + L-glutamine + ATP + H2O = CTP + L-glutamate + ADP + phosphate + 2 H(+) [RHEA:26426]
  UTP + NH4(+) + ATP = CTP + ADP + phosphate + 2 H(+) [RHEA:16597]
  L-glutamine + H2O = L-glutamate + NH4(+) [RHEA:15889]
